Organism: Carica papaya
Source: MapMan bin assignment (PLAZA 5.0)

Terpenoids (67):
Cpa.g.c33276.1, Cpa.g.sc1.288, Cpa.g.sc1.290, Cpa.g.sc10.2, Cpa.g.sc10.3, Cpa.g.sc107.106, Cpa.g.sc1078.1, Cpa.g.sc1105.3, Cpa.g.sc116.45, Cpa.g.sc117.67, Cpa.g.sc119.76, Cpa.g.sc12.45, Cpa.g.sc123.12, Cpa.g.sc129.68, Cpa.g.sc150.32, Cpa.g.sc150.33, Cpa.g.sc150.34, Cpa.g.sc155.31, Cpa.g.sc158.18, Cpa.g.sc16.4, Cpa.g.sc16.90, Cpa.g.sc160.28, Cpa.g.sc160.9, Cpa.g.sc173.2, Cpa.g.sc176.31,
Cpa.g.sc183.13, Cpa.g.sc19.14, Cpa.g.sc19.15, Cpa.g.sc1980.3, Cpa.g.sc20.129, Cpa.g.sc211.35, Cpa.g.sc216.13, Cpa.g.sc222.16, Cpa.g.sc232.9, Cpa.g.sc26.7, Cpa.g.sc27.210, Cpa.g.sc27.223, Cpa.g.sc27.87, Cpa.g.sc28.134, Cpa.g.sc282.10, Cpa.g.sc29.22, Cpa.g.sc48.35, Cpa.g.sc498.3, Cpa.g.sc5.131, Cpa.g.sc51.78, Cpa.g.sc522.4, Cpa.g.sc531.1, Cpa.g.sc531.3, Cpa.g.sc55.146, Cpa.g.sc55.8,
Cpa.g.sc585.3, Cpa.g.sc596.2, Cpa.g.sc6.348, Cpa.g.sc62.104, Cpa.g.sc631.3, Cpa.g.sc73.75, Cpa.g.sc76.64, Cpa.g.sc761.1, Cpa.g.sc8.257, Cpa.g.sc8.285, Cpa.g.sc8.304, Cpa.g.sc81.3, Cpa.g.sc90.25, Cpa.g.sc91.36, Cpa.g.sc91.47, Cpa.g.sc91.50, Cpa.g.sc91.62

Phenolics (47):
Cpa.g.c32334, Cpa.g.c40494, Cpa.g.sc1.224, Cpa.g.sc10.160, Cpa.g.sc119.71, Cpa.g.sc119.78, Cpa.g.sc12.12, Cpa.g.sc157.54, Cpa.g.sc1855.1, Cpa.g.sc19.60, Cpa.g.sc2.290, Cpa.g.sc2.334, Cpa.g.sc200.20, Cpa.g.sc233.15, Cpa.g.sc2443.2, Cpa.g.sc2471.2, Cpa.g.sc2506.1, Cpa.g.sc2506.2, Cpa.g.sc27.43, Cpa.g.sc27.77, Cpa.g.sc27.78, Cpa.g.sc29.41, Cpa.g.sc3.160, Cpa.g.sc3.217, Cpa.g.sc3.220,
Cpa.g.sc37.77, Cpa.g.sc390.3, Cpa.g.sc473.2, Cpa.g.sc530.1, Cpa.g.sc59.102, Cpa.g.sc59.98, Cpa.g.sc6.253, Cpa.g.sc62.163, Cpa.g.sc62.169, Cpa.g.sc66.90, Cpa.g.sc7.15, Cpa.g.sc70.51, Cpa.g.sc75.49, Cpa.g.sc8.178, Cpa.g.sc81.4, Cpa.g.sc84.77, Cpa.g.sc85.105, Cpa.g.sc85.107, Cpa.g.sc92.120, Cpa.g.sc94.31, Cpa.g.sc95.61, Cpa.g.sc95.70

Betaines (1):
Cpa.g.sc115.63

MapMan bin: Secondary metabolism
Identifier: 9
Child terms with annotated genes: Secondary metabolism > terpenoids (67); Secondary metabolism > phenolics (47); Secondary metabolism > betaines (1)
